A KEGG organism pathway
Organism: Abrus precatorius (Indian licorice) (Eukaryotes > Plants > Eudicots > Pea family)
Derived from the reference map by orthology, which does not show that the pathway is active here.

Genes
- 113863271: aladin [K14320]
- 113865518: zinc finger CCCH domain-containing protein 46 isoform X1 [K14321]
- 113850331: protein GLE1 isoform X1 [K18723]
- 113867324: DEAD-box ATP-dependent RNA helicase 38 [K18655; EC 5.6.2.7]
- 113853134: protein RAE1-like [K14298]
- 113862656: protein RAE1 [K14298]
- 113846816: nuclear pore complex protein NUP96 [K14297]
- 113873740: nuclear pore complex protein NUP98A isoform X1 [K14297]
- 113864963: nuclear pore complex protein NUP214 isoform X1 [K14317]
- 113849701: nuclear pore complex protein NUP88 isoform X1 [K14318]
- 113872190: RAN GTPase-activating protein 1 [K14319]
- 113872657: RAN GTPase-activating protein 2 [K14319]
- 113858687: SUMO-conjugating enzyme SCE1-like [K10577]
- 113869039: SUMO-conjugating enzyme SCE1 [K10577]
- 113872338: nuclear pore complex protein NUP160 [K14303]
- 113845878: nuclear pore complex protein NUP85 [K14304]
- 113847025: protein transport protein SEC13 homolog
- 113855054: protein transport protein SEC13 homolog B-like [K14004]
- 113849393: nuclear pore complex protein NUP107 isoform X1 [K14301]
- 113847280: nuclear pore complex protein NUP133 isoform X1 [K14300]
- 113869678: protein SEH1 [K14299]
- 113846057: nuclear pore complex protein NUP43 isoform X1 [K14305]
- 113849187: nuclear pore complex protein NUP62 isoform X1 [K14306]
- 113869035: nuclear pore complex protein NUP58 [K14307]
- 113849628: nuclear pore complex protein NUP54 [K14308]
- 113845890: nuclear pore complex protein NUP205 [K14310]
- 113864573: uncharacterized protein LOC113864573 [K14311]
- 113853776: nuclear pore complex protein NUP155 [K14312]
- 113853603: nuclear pore complex protein NUP93A-like isoform X1 [K14309]
- 113853646: nuclear pore complex protein NUP35 [K14313]
- 113852614: uncharacterized protein LOC113852614 [K14315]
- 113866945: nuclear pore complex protein GP210 isoform X1 [K14314]
- 113867478: uncharacterized protein LOC113867478 isoform X1 [K20724]
- 113855426: nuclear-pore anchor isoform X1 [K09291]
- 113869501: uncharacterized protein LOC113869501 isoform X1 [K14295]
- 113846130: importin subunit alpha-2-like [K15042]
- 113860696: importin subunit alpha-like isoform X1 [K15042]
- 113861088: importin subunit alpha-4-like [K15042]
- 113867493: importin subunit alpha-2-like [K15042]
- 113871056: importin subunit alpha-2-like isoform X1 [K15042]
- 113872941: importin subunit alpha-9 [K15042]
- 113854952: importin subunit beta-1-like [K14293]
- 113872115: importin subunit beta-1-like [K14293]
- 113873208: transportin-1 isoform X1 [K18752]
- 113848562: transportin MOS14 isoform X1 [K15436]
- 113860967: transportin MOS14 isoform X1 [K15436]
- 113866796: importin-4 isoform X1 [K20221]
- 113849710: uncharacterized protein LOC113849710 [K20222]
- 113860247: importin-5 isoform X1 [K20222]
- 113861177: importin-5-like [K20222]
- 113860669: importin beta-like SAD2 isoform X1 [K20223]
- 113872139: importin beta-like SAD2 isoform X1 [K20223]
- 113868400: importin-9 isoform X1 [K20224]
- 113860594: importin-11 [K25201]
- 113849485: snurportin-1 [K13151]
- 113865067: protein EXPORTIN 1A isoform X1 [K14290]
- 113869941: protein EXPORTIN 1A-like isoform X1 [K14290]
- 113850061: exportin-2 isoform X1 [K18423]
- 113861180: exportin-T isoform X1 [K14288]
- 113861166: exportin-4 isoform X1 [K25203]
- 113861788: protein HASTY 1 [K14289]
- 113864318: exportin-7-B-like isoform X1 [K18460]
- 113873837: exportin-7-A-like isoform X1 [K18460]
- 113864362: GTP-binding nuclear protein Ran-3-like [K07936]
- 113864363: GTP-binding nuclear protein Ran-3 [K07936]
- 113864364: GTP-binding nuclear protein Ran-3 [K07936]
- 113874899: GTP-binding nuclear protein Ran-3-like [K07936]
- 113860048: elongation factor 1-alpha [K03231]
- 113867248: elongation factor 1-alpha-like [K03231]
- 113873640: elongation factor 1-alpha-like isoform X1 [K03231]
- 113873641: elongation factor 1-alpha-like [K03231]
- 113863129: uncharacterized protein LOC113863129 [K14291]
- 113863888: uncharacterized protein LOC113863888 [K14291]
- 113865775: uncharacterized protein LOC113865775 [K14291]
- 113861225: nuclear cap-binding protein subunit 1 isoform X1 [K12882]
- 113855064: nuclear cap-binding protein subunit 2 isoform X1 [K12883]
- 113849711: 60S ribosomal export protein NMD3 isoform X1 [K07562]
- 113868550: RNA-binding protein Y14 isoform X1 [K12876]
- 113849479: protein mago nashi homolog [K12877]
- 113867422: protein mago nashi homolog [K12877]
- 113864754: eukaryotic initiation factor 4A-3 [K13025; EC 5.6.2.7]
- 113850567: actin cytoskeleton-regulatory complex protein PAN1-like [K12875]
- 113872206: uncharacterized protein LOC113872206 [K12875]
- 113850470: histone deacetylase complex subunit SAP18 isoform X1 [K14324]
- 113854529: serine/arginine-rich splicing factor SR45 isoform X1 [K14325]
- 113873778: pinin [K13114]
- 113849268: THO complex subunit 4D [K12881]
- 113854800: THO complex subunit 4A-like [K12881]
- 113857419: THO complex subunit 4A-like [K12881]
- 113862588: THO complex subunit 4B-like [K12881]
- 113863759: regulator of nonsense transcripts UPF2 [K14327]
- 113857591: regulator of nonsense transcripts UPF3-like [K14328]
- 113862907: regulator of nonsense transcripts UPF3-like isoform X1 [K14328]
- 113857057: DEAD-box ATP-dependent RNA helicase 56 isoform X1 [K12812; EC 5.6.2.7]
- 113865544: DEAD-box ATP-dependent RNA helicase 56-like isoform X1 [K12812; EC 5.6.2.7]
- 113865545: DEAD-box ATP-dependent RNA helicase 56-like isoform X1 [K12812; EC 5.6.2.7]
- 113857457: serine/arginine repetitive matrix protein 1 isoform X1 [K13171]
- 113859071: partner of Y14 and mago [K14294]
- 113853985: THO complex subunit 1 isoform X1 [K12878]
- 113856135: THO complex subunit 2 [K12879]
- 113846495: THO complex subunit 5B [K13174]
- 113864433: THO complex subunit 5B isoform X1 [K13174]
- 113848733: THO complex subunit 7A-like [K13176]
- 113849512: THO complex subunit 3 isoform X1 [K12880]

The pathway described above: Nucleocytoplasmic transport - Abrus precatorius (Indian licorice)
KEGG pathway aprc03013
Class: Genetic Information Processing > Translation
